Organism: Homo sapiens

Components:
- PRC1 (Protein regulator of cytokinesis 1, UniProt O43663)
- LTBR (Tumor necrosis factor receptor superfamily member 3, UniProt P36941)
- CCDC121 (Coiled-coil domain-containing protein 121, UniProt Q6ZUS5)
- TCHP (Trichoplein keratin filament-binding protein, UniProt Q9BT92)

hu.MAP: huMAP3_02826.1
Evidence: machine learning method evidence used in automatic assertion (ECO:0008004)

Complex: Predicted complex CCDC121-LTBR-PRC1-TCHP
Complex Portal accession: CPX-16864